Organism: Physcomitrium patens
Source: MapMan bin assignment (MapMan store resource 542)

Genes assigned to this bin (2):
- pp3c13_17240v3.1
- pp3c3_23960v3.1

MapMan bin: Vesicle trafficking > multi-pathway trafficking regulation > target membrane fusion > SNARE membrane fusion complexes > Qa-type SNARE components > SYP3-group component
Identifier: 22.5.3.1.1.3
Parent bin: Vesicle trafficking > multi-pathway trafficking regulation > target membrane fusion > SNARE membrane fusion complexes > Qa-type SNARE components
